Neuroactive ligand-receptor interaction - Oreochromis aureus (blue tilapia)
KEGG pathway oau04080
Organism: Oreochromis aureus (blue tilapia) (Eukaryotes > Animals > Fishes > other Teleostei)
Genes are placed on KEGG's reference pathway by orthology. The organism may not use every step.
Class: Environmental Information Processing > Signaling molecules and interaction

Interactions and regulation (reference wiring, genes placed by orthology)
- Key: -> activation, -| inhibition, => induced expression, =| repressed expression, --- binding, -+- dissociation, ..> indirect effect, -/- lost interaction, ... state change.
- Acetylcholine -> chrm2a group (chrm2a, chrm3a, chrm4a, chrm4b, chrm5a, 116318347 [CHRM2], 116320237 [CHRM3], 116325275 [CHRM5])
- L-Adrenaline/L-Noradrenaline -> adra1ab group (adra1ab, adra1aa, adra2a, adra2b, adra2c, adra2db, adrb1, adrb2a, adrb3a, 116320784 [ADRA1B], 116322213 [ADRA2A], 116310378 [ADRA2C], 116323945 [ADRA2C], 116319692 [ADRB2])
- Dopamine -> drd2l group (drd2l, drd2a, drd3, drd4-rs, drd4b, 116311111 [DRD1], 120443350 [DRD1], 116317509 [DRD4])
- ghrl -> ghsra
- 116310658 [POMC] -> mc1r/mc4r
- prss1 group (prss1, f2, 116309498 [PRSS1_2_3], 116309499 [PRSS1_2_3], 116309500 [PRSS1_2_3], 116314919 [PRSS1_2_3], 116314921 [PRSS1_2_3], 116320044 [PRSS1_2_3], 116321965 [PRSS1_2_3], 116322012 [PRSS1_2_3], 116326470 [PRSS1_2_3], 116326517 [PRSS1_2_3], 116327675 [PRSS1_2_3], 116336428 [PRSS1_2_3], 120440553 [PRSS1_2_3], 116325008 [F2], 116333129 [PLG], 116333130 [PLG], 116312282 [GZMA], 116312284 [GZMA], 116312285 [GZMA], 116312287 [GZMA], 116312306 [GZMA], 116312307 [GZMA], 116312316 [GZMA], 116323274 [GZMA], 116325171 [GZMA], 116329740 [GZMA], 120443045 [GZMA], 120443109 [GZMA]) -> f2r group (f2r, f2rl1.2, f2rl2, 116315455 [F2R], 116315897 [F2R], 116315919 [F2R], 116315920 [F2R], 116315923 [F2R], 116315898 [F2RL1], 116315914 [F2RL2], si:ch211-132p1.2)
- avp -> avpr1aa group (avpr1aa, avpr2b.1, avpr2aa, 116336469 [AVPR1A], 116309194 [AVPR2], 116333871 [AVPR2])
- Anandamide/2-Arachidonoylglycerol -> cnr1/cnr2/116334834 [CNR1]
- 2-Acetyl-1-alkyl-sn-glycero-3-phosphocholine -> 116327226 [PTAFR]
- calca group (calca, admb, adma, 116314032 [CALC], 116334950 [IAPP]) -> calcr group (calcr, calcrl2, calcrlb, calcrla)
- crhb group (crhb, ucn1, ucn3l, 116330172 [UCN2_3]) -> crhr1/crhr2/116321249 [CRHR1]
- Calcitonin -> calcr group
- lypd6 -> chrna2b group (chrna2b, chrna3, chrna4b, chrna5, chrna9a, chrna10a, chrnb1, chrnb1l, chrnb3a, chrnb4, chrnd, chrne, chrng, 116322894 [CHRNA1], 116323556 [CHRNA1], 116312265 [CHRNA2], 116324121 [CHRNA9], 116322098 [CHRNA10], 116323085 [CHRNA10], 116328584 [CHRNB2], 116318386 [CHRNB3])
- N-Acetylaspartylglutamate -> grin1a group (grin1a, grin1b, grin2aa, grin2bb, grin2ca, grin2da, grin2db, grin3a, grin3bb, 116311568 [GRIN2B], 116325986 [GRIN2C], 116318125 [GRIN3B])
- 4-Aminobutanoate -> gabra1 group (gabra1, gabra6b, gabra5, gabra3, gabra6a, gabra4, gabrb3, gabrb2a, gabrd, gabrg2, gabrg1, gabrb4, 116321511 [GABRA], 116329418 [GABRA], 116309365 [GABRB], 116321516 [GABRB], 116313004 [GABRG], 116321512 [GABRG], 116315137 [GABRP], 116334755 [GABRR])
- Acetylcholine -> chrna2b group
- Serotonin -> htr1aa group (htr1aa, htr1fa, htr1ab, htr1d, htr1b, htr2cl1, htr2aa, htr2b, htr4, htr5ab, htr6, htr7c, 116332897 [HTR1], si:dkey-247m21.3, 116319407 [HTR7])
- Histamine -> hrh1 group (hrh1, hrh2b, hrh2a, 116316971 [HRH3])
- nmu/nms -> nmur3/nmur1a/116320441 [NMUR1]
- npffl/npvf -> npffr1l2
- prlh2/prlh -> prlhr2a group (prlhr2a, prlh2r, si:dkey-202l22.3, 116322399 [PRLHR])
- pmchl/pmch -> mchr1a/mchr1b/mchr2b
- gnrh3/gnrh2/116313553 [GNRH] -> gnrhr4/116314710 [GNRHR]/116325547 [GNRHR]
- trh -> trhrb/trhra/116317204 [TRHR]
- gip -> 116320334 [GIPR]
- gcgb/116311827 [GCG] -> gcgrb/gcgra/116319829 [GCGR]
- gcgb/116311827 [GCG] -> 116330891 [GLP2R]
- ATP/UTP/ADP -> p2rx2 group (p2rx2, p2rx3a, p2rx3b, p2rx4b, p2rx5, p2rx7, 116334907 [P2RX5], 116334909 [P2RX5])
- L-Glutamate -> gria1a group (gria1a, gria2b, gria3b, gria4a, gria4b, grik1a, grik2, grik3, grik4, grik5, grid1b, grid1a, grid2, grin1a, grin1b, grin2aa, grin2bb, grin2ca, grin2da, grin2db, grin3a, grin3bb, 116335735 [GRIA1], 116329646 [GRIA2], 116330300 [GRIA3], 116310859 [GRIK1], 116324147 [GRIK2], 116322259 [GRIK5], 116311568 [GRIN2B], 116325986 [GRIN2C], 116318125 [GRIN3B])
- L-Aspartate -> gria1a group
- L-Cysteate -> gria1a group
- L-Homocysteic acid -> gria1a group
- agt -> agtr1b/agtr2
- apln -> aplnr2/aplnra/116322532 [APLNR]
- npy group (npy, pyya, pyyb, 116325392 [NPY]) -> npy8br group (npy8br, npy8ar, npy2r, npy7r, npy2rl, npy4r, gpr83)
- npb/116325182 [NPB] -> npbwr2b
- cga/116324003 [FSHB] -> fshr
- lhb/cga -> lhcgr/116314174 [LHCGR]
- tshba/cga -> tshr/116319150 [TSHR]
- gpha2/gphb5/116317861 [GPHB5] -> tshr/116319150 [TSHR]
- Melatonin -> mtnr1aa group (mtnr1aa, mtnr1al, mtnr1bb, 116324590 [MTNR1A])
- 1-Acyl-sn-glycerol 3-phosphate -> lpar1 group (lpar1, lpar2a, lpar3, 116321660 [LPAR4], 120432945 [LPAR4], 116327565 [LPAR2])
- ghrh -> ghrhrl
- pth1b/pth2 -> pth1r/pth3r/pth2ra
- adcyap1b/adcyap1a -> adcyap1r1b/116315306 [ADCYAP1R1]
- Glycine -> glra1 group (glra1, glra2, glra3, glrbb, 116322856 [GLRB])
- beta-Alanine -> glra1 group
- Taurine -> glra1 group
- N-Arachidonyldopamine -> trpv1
- nmbb/nmba/116331704 [GRP] -> nmbr/grpr/116316020 [GRPR]
- kng1 -> bdkrb1 group (bdkrb1, 116326110 [BDKRB2], 116328227 [BDKRB2], 116328229 [BDKRB2], 116328230 [BDKRB2], 116330574 [BDKRB2], 116330575 [BDKRB2], 120434689 [BDKRB2], 120434690 [BDKRB2], 120434702 [BDKRB2], 120434980 [BDKRB2])
- Bombesin -> nmbr/grpr/116316020 [GRPR]
- nts -> ntsr1
- pdyn/116310658 [POMC]/116333992 [PENK] -> oprd1a group (oprd1a, oprd1b, oprk1, oprm1, oprl1, 116315986 [OPRK1])
- Morphine -> oprd1a group
- Endomorphin-1/Endomorphin-2 -> oprd1a group
- Prostaglandin E2 -> ptger1c group (ptger1c, ptger1a, ptger2a, ptger3, ptger4a, ptger4c, ptger4b, 116326928 [PTGER1], 116316883 [PTGER4])
- Sphingosine 1-phosphate/Sphinganine 1-phosphate -> s1pr1 group (s1pr1, s1pr3a, s1pr2, s1pr4, s1pr5b, s1pr5a, 116331779 [S1PR3])
- Leukotriene B4 -> ltb4r group (ltb4r, 116309549 [LTB4R1], si:dkey-148a17.6, 116314714 [LTB4R1], 120433197 [LTB4R1], 120433328 [LTB4R1], 116326649 [LTB4R2], 120434223 [LTB4R2])
- N-Oleoyldopamine -> trpv1
- Anandamide -> trpv1
- Porphyrin -> tspo
- Palmitoylethanolamide -> trpv1
- c5 -> 116330408 [C5AR1]/116330915 [C5AR1]/116330919 [C5AR1]
- 116326349 [CCK] -> cckbrb
- 116310519 [OXT] -> oxtra/116334227 [OXTR]
- sst1.1 group (sst1.1, sst1.2, sst5, cort) -> sstr3a/116325197 [SSTR2]/116329146 [SSTR3]
- hcrt -> hcrtr2
- Prostaglandin F2alpha -> ptgfr
- Prostaglandin I2 -> ptgir
- Thromboxane A2 -> tbxa2r
- rln1 group (rln1, rln3a, rln3b, insl3, insl5a, 120434483 [INSL5]) -> rxfp1 group (rxfp1, rxfp2a, rxfp3.2b, rxfp3.3b, rxfp3.3a2, rxfp3, 116319238 [RXFP3], 116322721 [RXFP3], 116324027 [RXFP3])
- L-Glutamate/L-Aspartate/L-Cysteate -> grm1a group (grm1a, grm1b, grm2a, grm2b, grm3, grm5b, grm5a, grm6b, grm6a)
- gh1/smtla -> ghra/ghrb/116325326 [GHR]
- Cortisol -> nr3c1/116309379 [NR3C1]
- Triiodothyronine/Thyroxine -> thrab/thrb/116309961 [THRA]
- edn1 group (edn1, edn2, 116329555 [EDN2], si:ch211-202p1.5) -> ednraa/116328670 [EDNRA]
- gal -> galr1a group (galr1a, galr1b, 116326764 [GALR1], 120435140 [GALR1])
- spx/120441221 [SPX] -> galr1a group
- tac1/120441386 [TAC4] -> tacr1a
- tac1 -> tacr2
- tac3a -> tacr3l/tacr3a
- Adenosine -> adora2aa group (adora2aa, adora2ab, adora2b, 116326552 [ADORA1])
- ATP/UTP/ADP -> p2ry2.1 group (p2ry2.1, lpar4, gpr35b, p2ry8, p2ry13, 120435128 [P2RY1], 120435201 [P2RY1], 116321154 [P2RY4], 116323023 [P2RY6], 116321636 [LPAR6], 116321642 [LPAR6], 116321657 [LPAR6], si:dkey-3k24.8, 116321660 [LPAR4], 120432945 [LPAR4])
- Leukotriene C4/Leukotriene D4/Leukotriene E4 -> cysltr1/cysltr3
- 4-Aminobutanoate -> gabbr2 group (gabbr2, gabbr1b, gabbr1a, gpr156, 120442751 [GABBR])
- 116334413 [LEP] -> lepr
- prl/prl2/116309967 [PRL] -> prlra
- Progesterone -> pgrmc1/pgrmc2
- Progesterone -> paqr9
- Progesterone -> pgrmc1/pgrmc2

Genes
- 116309498: trypsin-2-like [K01312; EC 3.4.21.4]
- 116309499: trypsin-2 [K01312; EC 3.4.21.4]
- 116309500: trypsin-1 [K01312; EC 3.4.21.4]
- 116314919: cationic trypsin-like [K01312; EC 3.4.21.4]
- 116314921: beta-fibrinogenase brevinase-like [K01312; EC 3.4.21.4]
- prss1 (116317990): trypsin-1 [K01312; EC 3.4.21.4]
- 116320044: trypsin-like [K01312; EC 3.4.21.4]
- 116321965: trypsin [K01312; EC 3.4.21.4]
- 116322012: trypsin I-P1-like [K01312; EC 3.4.21.4]
- 116326470: trypsin-like [K01312; EC 3.4.21.4]
- 116326517: trypsin-like [K01312; EC 3.4.21.4]
- 116327675: thrombin-like enzyme elegaxobin-1 isoform X2 [K01312; EC 3.4.21.4]
- 116336428: kallikrein-2-like [K01312; EC 3.4.21.4]
- 120440553: cationic trypsin-3-like [K01312; EC 3.4.21.4]
- f2 (116325006): prothrombin [K01313; EC 3.4.21.5]
- 116325008: prothrombin-like [K01313; EC 3.4.21.5]
- 116333129: plasminogen-like [K01315; EC 3.4.21.7]
- 116333130: plasminogen-like [K01315; EC 3.4.21.7]
- 116312282: granzyme K-like isoform X1 [K01352; EC 3.4.21.78]
- 116312284: granzyme A-like [K01352; EC 3.4.21.78]
- 116312285: granzyme A-like isoform X2 [K01352; EC 3.4.21.78]
- 116312287: granzyme A-like isoform X1 [K01352; EC 3.4.21.78]
- 116312306: granzyme A-like isoform X1 [K01352; EC 3.4.21.78]
- 116312307: granzyme A-like [K01352; EC 3.4.21.78]
- 116312316: granzyme A-like [K01352; EC 3.4.21.78]
- 116323274: granzyme K-like [K01352; EC 3.4.21.78]
- 116325171: granzyme K-like [K01352; EC 3.4.21.78]
- 116329740: granzyme A-like [K01352; EC 3.4.21.78]
- 120443045: granzyme A-like [K01352; EC 3.4.21.78]
- 120443109: granzyme A-like [K01352; EC 3.4.21.78]
- kng1 (116315476): kininogen-1 isoform X1 [K03898]
- 116315455: proteinase-activated receptor 1-like [K03914]
- f2r (116315485): proteinase-activated receptor 1 isoform X1 [K03914]
- 116315897: proteinase-activated receptor 1-like [K03914]
- 116315919: proteinase-activated receptor 1-like [K03914]
- 116315920: proteinase-activated receptor 1-like [K03914]
- 116315923: proteinase-activated receptor 1-like [K03914]
- 116326110: B2 bradykinin receptor-like [K03916]
- 116328227: B2 bradykinin receptor-like [K03916]
- 116328229: B2 bradykinin receptor-like isoform X1 [K03916]
- 116328230: B2 bradykinin receptor-like [K03916]
- 116330574: B2 bradykinin receptor-like [K03916]
- 116330575: B2 bradykinin receptor-like [K03916]
- 120434689: B2 bradykinin receptor-like isoform X1 [K03916]
- 120434690: B2 bradykinin receptor-like [K03916]
- bdkrb1 (120434701): B1 bradykinin receptor [K03916]
- 120434702: B2 bradykinin receptor-like [K03916]
- 120434980: B2 bradykinin receptor-like isoform X1 [K03916]
- 116310586: complement C3-like [K03990]
- 116310625: complement C3-like [K03990]
- 116310626: complement C3-like [K03990]
- 116310627: LOW QUALITY PROTEIN: complement C3-like [K03990]
- 116317080: complement C3-like [K03990]
- c5 (116328426): complement C5 isoform X1 [K03994]
- 116330408: C5a anaphylatoxin chemotactic receptor 1-like [K04010]
- 116330915: C5a anaphylatoxin chemotactic receptor 1-like [K04010]
- 116330919: C5a anaphylatoxin chemotactic receptor 1-like [K04010]
- 116318347: muscarinic acetylcholine receptor M2-like [K04130]
- chrm2a (116318498): muscarinic acetylcholine receptor M2a [K04130]
- 116320237: muscarinic acetylcholine receptor M3 [K04131]
- chrm3a (116322248): muscarinic acetylcholine receptor M3 [K04131]
- chrm4a (116310404): muscarinic acetylcholine receptor M4 [K04132]
- chrm4b (116329717): muscarinic acetylcholine receptor M2 [K04132]
- chrm5a (116322385): muscarinic acetylcholine receptor M5a [K04133]
- 116325275: muscarinic acetylcholine receptor M5-like [K04133]
- adra1ab (116319599): adrenergic receptor alpha-1A [K04135]
- adra1aa (116323047): adrenergic receptor alpha-1A [K04135]
- 116320784: alpha-1A adrenergic receptor-like [K04136]
- adra2a (116310591): adrenergic receptor alpha-2A [K04138]
- 116322213: adrenergic receptor alpha-2A [K04138]
- adra2b (116310992): adrenergic receptor alpha-2B [K04139]
- 116310378: adrenergic receptor alpha-2C [K04140]
- 116323945: adrenergic receptor alpha-2C [K04140]
- adra2c (116328588): adrenergic receptor alpha-2C [K04140]
- adra2db (116329093): adrenergic receptor alpha-2C [K04140]
- adrb1 (116329853): adrenergic receptor beta-1 [K04141]
- adrb2a (116315151): adrenergic receptor beta-2 [K04142]
- 116319692: adrenergic receptor beta-2 [K04142]
- adrb3a (116310232): adrenergic receptor beta-3 [K04143]
- 116311111: D(1A) dopamine receptor-like [K04144]
- 120443350: D(1C) dopamine receptor-like [K04144]
- drd2l (116325104): dopamine receptor D2 [K04145]
- drd2a (116328170): dopamine receptor D2 [K04145]
- drd3 (116314531): dopamine receptor D3 [K04146]
- drd4-rs (116313811): dopamine receptor D4 [K04147]
- 116317509: dopamine receptor D4 [K04147]
- drd4b (116334296): dopamine receptor D4 [K04147]
- hrh1 (116313677): histamine receptor H1 [K04149]
- hrh2b (116313104): histamine receptor H2 [K04150]
- hrh2a (116321553): histamine receptor H2 [K04150]
- 116316971: histamine H3 receptor-like [K04151]
- htr1aa (116310497): 5-hydroxytryptamine receptor 1 [K04153]
- htr1fa (116311953): 5-hydroxytryptamine receptor 1 [K04153]
- htr1ab (116324932): 5-hydroxytryptamine receptor 1 [K04153]
- 116332897: 5-hydroxytryptamine receptor 1 [K04153]
- htr1d (116334758): 5-hydroxytryptamine receptor 1 [K04153]
- htr1b (116334781): 5-hydroxytryptamine receptor 1 [K04153]
- htr2cl1 (116310198): 5-hydroxytryptamine receptor 2 [K04157]
- htr2aa (116325672): 5-hydroxytryptamine receptor 2 [K04157]
- htr2b (116334676): 5-hydroxytryptamine receptor 2 [K04157]
- si:dkey-247m21.3 (116324951): 5-hydroxytryptamine receptor 4 [K04160]
- htr4 (116325433): 5-hydroxytryptamine receptor 4 [K04160]
- htr5ab (116314504): 5-hydroxytryptamine receptor 5 [K04161]
- htr6 (116317385): 5-hydroxytryptamine receptor 6 [K04162]
- 116319407: 5-hydroxytryptamine receptor 7 [K04163]
- htr7c (116323355): 5-hydroxytryptamine receptor 7 [K04163]
- agtr1b (116314466): angiotensin II receptor type 1 [K04166]
- agtr2 (116329391): angiotensin II receptor type 2 [K04167]
- nmbr (116330562): neuromedin B receptor [K04168]
- grpr (116311723): gastrin-releasing peptide receptor [K04169]
- 116316020: gastrin-releasing peptide receptor [K04169]
- aplnr2 (116309616): apelin receptor [K04174]
- 116322532: apelin receptor [K04174]
- aplnra (116323639): apelin receptor [K04174]
- cckbrb (116316146): cholecystokinin receptor isoform X1 [K04194]
- 116328670: endothelin receptor type A [K04197]
- ednraa (116330003): endothelin receptor type A [K04197]
- mc1r (116335808): melanocortin 1 receptor [K04199]
- mc4r (116311428): melanocortin 4 receptor [K04202]
- npy8br (116313552): neuropeptide Y receptor type 1 [K04204]
- npy8ar (116321297): neuropeptide Y receptor type 1 [K04204]
- npy2r (116312399): neuropeptide Y receptor type 2 [K04205]
- npy7r (116324529): neuropeptide Y receptor type 2 [K04205]
- npy2rl (116326537): neuropeptide Y receptor type 2 [K04205]
- npy4r (116322754): neuropeptide Y receptor type 4 [K04206]
- gpr83 (116329063): G protein-coupled receptor 83 [K04210]
- ntsr1 (116329840): neurotensin receptor 1 [K04211]
- oprd1a (116321773): delta-type opioid receptor [K04213]
- oprd1b (116329671): delta-type opioid receptor [K04213]
- 116315986: kappa-type opioid receptor [K04214]
- oprk1 (116316927): kappa-type opioid receptor [K04214]
- oprm1 (116325765): mu-type opioid receptor [K04215]
- oprl1 (116323477): nociceptin receptor [K04216]
- 116325197: somatostatin receptor type 2-like [K04218]
- sstr3a (116314307): somatostatin receptor 3 [K04219]
- 116329146: somatostatin receptor 3 [K04219]
- tacr1a (116321110): tachykinin receptor 1 [K04222]
- tacr2 (116318819): tachykinin receptor 2 [K04223]
- tacr3l (116330121): tachykinin receptor 3 [K04224]
- tacr3a (116331394): tachykinin receptor 3 [K04224]
- avpr1aa (116311665): arginine vasopressin receptor 1A [K04226]
- 116336469: arginine vasopressin receptor 1A [K04226]
- 116309194: arginine vasopressin receptor 2 [K04228]
- avpr2b.1 (116314020): arginine vasopressin receptor 2 [K04228]
- avpr2aa (116325839): arginine vasopressin receptor 2 [K04228]
- 116333871: arginine vasopressin receptor 2 [K04228]
- oxtra (116333868): oxytocin receptor [K04229]
- 116334227: oxytocin receptor [K04229]
- galr1a (116315095): galanin receptor 1 [K04230]
- galr1b (116323366): galanin receptor 1 [K04230]
- 116326764: galanin receptor 1 [K04230]
- 120435140: galanin receptor 1 [K04230]
- 116315898: coagulation factor II (thrombin) receptor-like 1 [K04234]
- f2rl1.2 (116315938): coagulation factor II (thrombin) receptor-like 1 [K04234]
- 116315914: coagulation factor II (thrombin) receptor-like 2 [K04235]
- f2rl2 (120443146): coagulation factor II (thrombin) receptor-like 2 [K04235]
- si:ch211-132p1.2 (116335502): coagulation factor II (thrombin) receptor-like 3 [K04236]
- hcrtr2 (116322797): hypocretin (orexin) receptor 2 [K04239]
- npffr1l2 (116322652): neuropeptide FF receptor 1 [K04240]
- fshr (116328815): follicle stimulating hormone receptor [K04247]
- lhcgr (116314163): lutropin-choriogonadotropic hormone receptor [K04248]
- 116314174: lutropin-choriogonadotropic hormone receptor [K04248]
- tshr (116315529): thyrotropin receptor [K04249]
- 116319150: thyrotropin receptor [K04249]
- ptger1c (116317628): prostaglandin E receptor 1 [K04258]
- 116326928: prostaglandin E receptor 1 [K04258]
- ptger1a (116330544): prostaglandin E receptor 1 [K04258]
- ptger2a (116321024): prostaglandin E receptor 2 [K04259]
- ptger3 (116322086): prostaglandin E receptor 3 [K04260]
- ptger4a (116310514): prostaglandin E receptor 4 [K04261]
- ptger4c (116314200): prostaglandin E receptor 4 [K04261]
- 116316883: prostaglandin E receptor 4 [K04261]
- ptger4b (116331810): prostaglandin E receptor 4 [K04261]
- ptgfr (116333329): prostaglandin F receptor [K04262]
- ptgir (116314723): prostacyclin receptor [K04263]
- tbxa2r (116335573): thromboxane A2 receptor [K04264]
- 116326552: adenosine receptor A1-like [K04265]
- adora2aa (116322658): adenosine receptor A2a [K04266]
- adora2ab (116335232): adenosine receptor A2a [K04266]
- adora2b (116331909): adenosine receptor A2b [K04267]
- p2ry2.1 (116322998): P2Y purinoceptor 2 [K04269]
- 120435128: P2Y purinoceptor 1-like [K04270]
- 120435201: P2Y purinoceptor 1-like [K04270]
- 116321154: P2Y purinoceptor 3-like [K04271]
- 116323023: P2Y purinoceptor 6 [K04272]
- 116321636: lysophosphatidic acid receptor 6-like [K04273]
- 116321642: lysophosphatidic acid receptor 6-like [K04273]
- 116321657: lysophosphatidic acid receptor 6-like [K04273]
- si:dkey-3k24.8 (116327807): lysophosphatidic acid receptor 6 isoform X1 [K04273]
- lpar4 (116329448): P2Y purinoceptor 10 [K04274]
- 116321660: lysophosphatidic acid receptor 6-like isoform X1 [K04275]
- 120432945: lysophosphatidic acid receptor 6-like [K04275]
- gpr35b (120434566): C-X-C chemokine receptor type 8 [K04276]
- cnr1 (116312744): cannabinoid receptor 1 [K04277]
- 116334834: cannabinoid receptor 1 [K04277]
- cnr2 (116320976): cannabinoid receptor 2 [K04278]
- 116327226: platelet-activating factor receptor-like isoform X1 [K04279]
- gnrhr4 (116313525): gonadotropin releasing hormone receptor 4 [K04280]
- 116314710: putative gonadotropin-releasing hormone II receptor [K04280]
- 116325547: putative gonadotropin-releasing hormone II receptor [K04280]
- trhrb (116315511): thyrotropin-releasing hormone receptor [K04282]
- 116317204: thyrotropin-releasing hormone receptor [K04282]
- trhra (116320600): thyrotropin-releasing hormone receptor [K04282]
- ghsra (116318182): growth hormone secretagogue receptor [K04284]
- mtnr1aa (116316823): melatonin receptor type 1A [K04285]
- 116324590: melatonin receptor type 1A [K04285]
- mtnr1al (116325424): melatonin receptor type 1A [K04285]
- mtnr1bb (116331446): melatonin receptor type 1B [K04286]
- s1pr1 (116320846): sphingosine 1-phosphate receptor 1 [K04288]
- lpar1 (116330842): lysophosphatidic acid receptor 1 [K04289]
- s1pr3a (116317341): sphingosine 1-phosphate receptor 3 [K04290]
- 116331779: sphingosine 1-phosphate receptor 3 [K04290]
- lpar2a (116317703): lysophosphatidic acid receptor 2a isoform X1 [K04291]
- 116327565: lysophosphatidic acid receptor 2-like [K04291]
- s1pr2 (116332762): sphingosine 1-phosphate receptor 2 [K04292]
- s1pr4 (116324928): sphingosine 1-phosphate receptor 4 [K04293]
- lpar3 (116333074): lysophosphatidic acid receptor 3 [K04294]
- s1pr5b (116321401): sphingosine 1-phosphate receptor 5 [K04295]
- s1pr5a (116326910): sphingosine 1-phosphate receptor 5 [K04295]
- 116309549: leukotriene B4 receptor 1 [K04296]
- si:dkey-148a17.6 (116314713): leukotriene B4 receptor 1 [K04296]
- 116314714: leukotriene B4 receptor 1 [K04296]
- ltb4r (116321211): leukotriene B4 receptor 1 [K04296]
- 120433197: leukotriene B4 receptor 1 [K04296]
- 120433328: leukotriene B4 receptor 1 [K04296]
- 116326649: leukotriene B4 receptor 1-like [K04297]
- 120434223: leukotriene B4 receptor 1-like [K04297]
- rxfp1 (116335777): relaxin family peptide receptor 1 [K04306]
- rxfp2a (116311901): relaxin family peptide receptor 2 [K04307]
- prlhr2a (116310219): prolactin releasing hormone receptor [K04314]
- si:dkey-202l22.3 (116314745): prolactin releasing hormone receptor [K04314]
- 116322399: prolactin releasing hormone receptor [K04314]
- prlh2r (116334774): prolactin releasing hormone receptor [K04314]
- mchr1a (116320459): melanin-concentrating hormone receptor 1 [K04320]
- mchr1b (116327135): melanin-concentrating hormone receptor 1 [K04320]
- cysltr1 (116329413): cysteinyl leukotriene receptor 1 [K04322]
- cysltr3 (116331953): cysteinyl leukotriene receptor 1 [K04322]
- calcr (116333650): calcitonin receptor [K04576]
- calcrl2 (116311215): calcitonin receptor-like [K04577]
- calcrlb (116327535): calcitonin receptor-like [K04577]
- calcrla (116334052): calcitonin receptor-like [K04577]
- crhr1 (116319399): corticotropin releasing hormone receptor 1 [K04578]
- 116321249: corticotropin releasing hormone receptor 1 [K04578]
- crhr2 (116316216): corticotropin releasing hormone receptor 2 [K04579]
- 116320334: gastric inhibitory polypeptide receptor [K04580]
- 116330891: glucagon-like peptide 2 receptor [K04582]
- gcgrb (116317084): glucagon receptor [K04583]
- gcgra (116317643): glucagon receptor [K04583]
- 116319829: glucagon receptor [K04583]
- ghrhrl (116317754): growth hormone releasing hormone receptor [K04584]
- pth1r (116316227): parathyroid hormone receptor 1 [K04585]
- pth3r (116335112): parathyroid hormone receptor 1 [K04585]
- pth2ra (116327846): parathyroid hormone receptor 2 [K04586]
- 116315306: pituitary adenylate cyclase-activating polypeptide type I receptor [K04587]
- adcyap1r1b (116329381): pituitary adenylate cyclase-activating polypeptide type I receptor [K04587]
- vipr1b (116314518): vasoactive intestinal peptide receptor 1 [K04589]
- ghrhra (116315301): vasoactive intestinal peptide receptor 1 [K04589]
- 116329384: vasoactive intestinal peptide receptor 1 [K04589]
- 116333783: vasoactive intestinal peptide receptor 1 [K04589]
- grm1a (116310668): metabotropic glutamate receptor 1 [K04603]
- grm1b (116318116): metabotropic glutamate receptor 1 [K04603]
- grm5b (116322873): metabotropic glutamate receptor 5 [K04604]
- grm5a (116331460): metabotropic glutamate receptor 5 [K04604]
- grm2a (116333926): metabotropic glutamate receptor 2 [K04605]
- grm2b (116334182): metabotropic glutamate receptor 2 [K04605]
- grm3 (116318312): metabotropic glutamate receptor 3 [K04606]
- grm6b (116314870): metabotropic glutamate receptor 6 [K04608]
- grm6a (116335442): metabotropic glutamate receptor 6 [K04608]
- gabbr2 (116312087): gamma-aminobutyric acid type B receptor [K04615]
- gabbr1b (116317009): gamma-aminobutyric acid type B receptor [K04615]
- gabbr1a (116331566): gamma-aminobutyric acid type B receptor [K04615]
- 120442751: gamma-aminobutyric acid type B receptor [K04615]
- gpr156 (116316026): gamma-aminobutyric acid type B receptor-like [K04617]
- 116322894: acetylcholine receptor subunit alpha [K04803]
- 116323556: acetylcholine receptor subunit alpha-like [K04803]
- 116312265: nicotinic acetylcholine receptor alpha-2 [K04804]
- chrna2b (116314109): nicotinic acetylcholine receptor alpha-2 [K04804]
- chrna3 (116325596): nicotinic acetylcholine receptor alpha-3 [K04805]
- chrna4b (116317400): nicotinic acetylcholine receptor alpha-4 [K04806]
- chrna5 (116325508): nicotinic acetylcholine receptor alpha-5 [K04807]
- chrna9a (116311115): nicotinic acetylcholine receptor alpha-9 [K04810]
- 116324121: nicotinic acetylcholine receptor alpha-9 [K04810]
- 116322098: nicotinic acetylcholine receptor alpha-10 [K04811]
- 116323085: nicotinic acetylcholine receptor alpha-10 [K04811]
- chrna10a (116335669): nicotinic acetylcholine receptor alpha-10 [K04811]
- chrnb1 (116316454): nicotinic acetylcholine receptor beta-1 [K04812]
- chrnb1l (116316473): nicotinic acetylcholine receptor beta-1 [K04812]
- 116328584: neuronal acetylcholine receptor subunit beta-2-like [K04813]
- 116318386: nicotinic acetylcholine receptor beta-3 [K04814]
- chrnb3a (116328580): nicotinic acetylcholine receptor beta-3 [K04814]
- chrnb4 (116325595): nicotinic acetylcholine receptor beta-4 [K04815]
- chrnd (116309935): nicotinic acetylcholine receptor delta [K04816]
- chrne (116330228): nicotinic acetylcholine receptor epsilon [K04817]
- chrng (116323410): nicotinic acetylcholine receptor gamma [K04818]
- nmur3 (116315033): neuromedin U receptor 1 [K05052]
- 116320441: neuromedin U receptor 1 [K05052]
- nmur1a (116335583): neuromedin U receptor 1 [K05052]
- mchr2b (116324522): melanin-concentrating hormone receptor 2 [K05054]
- lepr (116336405): leptin receptor isoform X1 [K05062]
- ghra (116310536): growth hormone receptor [K05080]
- ghrb (116324925): growth hormone receptor [K05080]
- 116325326: growth hormone receptor [K05080]
- prlra (116331733): prolactin receptor [K05081]
- gabra1 (116309369): gamma-aminobutyric acid receptor subunit alpha [K05175]
- gabra6b (116309370): gamma-aminobutyric acid receptor subunit alpha [K05175]
- gabra5 (116313013): gamma-aminobutyric acid receptor subunit alpha [K05175]
- 116321511: gamma-aminobutyric acid receptor subunit alpha [K05175]
- gabra3 (116329158): gamma-aminobutyric acid receptor subunit alpha [K05175]
- gabra6a (116329171): gamma-aminobutyric acid receptor subunit alpha [K05175]
- gabra4 (116329417): gamma-aminobutyric acid receptor subunit alpha [K05175]
- 116329418: gamma-aminobutyric acid receptor subunit alpha [K05175]
- 116309365: gamma-aminobutyric acid receptor subunit beta [K05181]
- gabrb3 (116313012): gamma-aminobutyric acid receptor subunit beta [K05181]
- 116321516: gamma-aminobutyric acid receptor subunit beta [K05181]
- gabrb2a (116329169): gamma-aminobutyric acid receptor subunit beta [K05181]
- gabrd (116324486): gamma-aminobutyric acid receptor subunit delta [K05184]
- gabrg2 (116309358): gamma-aminobutyric acid receptor subunit gamma [K05186]
- 116313004: gamma-aminobutyric acid receptor subunit gamma [K05186]
- 116321512: gamma-aminobutyric acid receptor subunit gamma [K05186]
- gabrg1 (116335555): gamma-aminobutyric acid receptor subunit gamma [K05186]
- 116315137: gamma-aminobutyric acid receptor subunit pi [K05189]
- 116334755: gamma-aminobutyric acid receptor subunit rho-1 isoform X1 [K05190]
- gabrb4 (116329157): gamma-aminobutyric acid receptor subunit theta [K05192]
- glra1 (116325405): glycine receptor alpha-1 [K05193]
- glra2 (116319305): glycine receptor alpha-2 [K05194]
- glra3 (116324725): glycine receptor alpha-3 [K05195]
- 116322856: glycine receptor beta [K05196]
- glrbb (116334487): glycine receptor beta [K05196]
- gria1a (116315138): glutamate receptor 1 [K05197]
- 116335735: glutamate receptor 1 [K05197]
- 116329646: glutamate receptor 2 [K05198]
- gria2b (116335252): glutamate receptor 2 [K05198]
- gria3b (116324553): glutamate receptor 3 [K05199]
- 116330300: glutamate receptor 3 [K05199]
- gria4a (116322933): glutamate receptor 4 [K05200]
- gria4b (116326367): glutamate receptor 4 [K05200]
- 116310859: glutamate receptor, ionotropic kainate 1 [K05201]
- grik1a (116331441): glutamate receptor, ionotropic kainate 1 [K05201]
- grik2 (116320682): glutamate receptor, ionotropic kainate 2 [K05202]
- 116324147: glutamate receptor, ionotropic kainate 2 [K05202]
- grik3 (116320921): glutamate receptor, ionotropic kainate 3 [K05203]
- grik4 (116328165): glutamate receptor, ionotropic kainate 4 [K05204]
- 116322259: glutamate receptor, ionotropic kainate 5 [K05205]
- grik5 (116323846): glutamate receptor, ionotropic kainate 5 [K05205]
- grid1b (116321946): glutamate receptor delta-1 subunit [K05206]
- grid1a (116325766): glutamate receptor delta-1 subunit [K05206]
- grid2 (116336426): glutamate receptor delta-2 subunit [K05207]
- grin1a (116319630): glutamate receptor ionotropic, NMDA 1 [K05208]
- grin1b (116327079): glutamate receptor ionotropic, NMDA 1 [K05208]
- grin2aa (116333255): glutamate receptor ionotropic, NMDA 2A [K05209]
- 116311568: glutamate receptor ionotropic, NMDA 2B [K05210]
- grin2bb (116321361): glutamate receptor ionotropic, NMDA 2B [K05210]
- grin2ca (116314299): glutamate receptor ionotropic, NMDA 2C [K05211]
- 116325986: glutamate receptor ionotropic, NMDA 2C [K05211]
- grin2da (116312215): glutamate receptor ionotropic, NMDA 2D [K05212]
- grin2db (116323882): glutamate receptor ionotropic, NMDA 2D [K05212]
- grin3a (116324954): glutamate receptor ionotropic, NMDA 3A [K05213]
- 116318125: glutamate receptor ionotropic, NMDA 3B [K05214]
- grin3bb (116323258): glutamate receptor ionotropic, NMDA 3B [K05214]
- p2rx2 (116332510): P2X purinoceptor 2 [K05216]
- p2rx3a (116321202): P2X purinoceptor 3 [K05217]
- p2rx3b (116329501): P2X purinoceptor 3 [K05217]
- p2rx4b (116322672): P2X purinoceptor 4 [K05218]
- p2rx5 (116321705): P2X purinoceptor 5 [K05219]
- 116334907: P2X purinoceptor 5-like [K05219]
- 116334909: P2X purinoceptor 5-like [K05219]
- p2rx7 (116316299): P2X purinoceptor 7 [K05220]
- trpv1 (116321700): transient receptor potential cation channel subfamily V member 1 [K05222]
- nmbb (116314709): neuromedin B [K05223]
- nmba (120440863): neuromedin B [K05223]
- 116331704: gastrin-releasing peptide [K05224]
- apln (116317571): apelin [K05225]
- 116326349: cholecystokinin-like [K05226]
- 116310658: pro-opiomelanocortin-like [K05228]
- pmchl (116324926): pro-melanin-concentrating hormone [K05229]
- pmch (116325427): pro-melanin-concentrating hormone [K05229]
- 116325392: neuropeptide Y [K05232]
- npy (116332965): neuropeptide Y [K05232]
- pyya (116320098): peptide YY [K05233]
- pyyb (116320161): peptide YY [K05233]
- nts (116314011): neurotensin [K05235]
- sst1.1 (116329783): somatostatin [K05237]
- sst1.2 (116329795): somatostatin [K05237]
- sst5 (116330735): somatostatin [K05237]
- cort (116309792): cortistatin [K05238]
- tac1 (116324660): tachykinin 1 [K05239]
- tac3a (116325802): tachykinin 3 [K05240]
- 120441386: tachykinin 4 [K05241]
- avp (116310520): arginine vasopressin [K05242]
- 116310519: oxytocin-neurophysin 1 [K05243]
- gal (116321325): galanin [K05244]
- hcrt (116312525): hypocretin (orexin) neuropeptide [K05246]
- npffl (116320708): neuropeptide FF-amide peptide [K05247]
- 116319493: urotensin 2 [K05248]
- nmu (116331169): neuromedin U [K05249]
- 116324003: follitropin subunit beta [K05250]
- tshba (116317784): thyrotropin subunit beta [K05251]
- 116313553: gonadotropin-releasing hormone [K05252]
- gnrh3 (116322230): gonadotropin-releasing hormone [K05252]
- gnrh2 (116326491): gonadotropin-releasing hormone [K05252]
- trh (116331307): thyrotropin-releasing hormone [K05253]
- ghrl (116333898): ghrelin [K05254]
- crhb (116319761): corticotropin-releasing hormone [K05256]
- ucn3l (116309836): urocortin 2/3 [K05257]
- 116330172: urocortin 2/3 [K05257]
- gip (120441447): gastric inhibitory polypeptide [K05258]
- 116311827: glucagon [K05259]
- gcgb (116323062): glucagon [K05259]
- ghrh (116327006): growth hormone-releasing hormone [K05260]
- pth1b (116320231): parathyroid hormone [K05261]
- adcyap1b (116316916): pituitary adenylate cyclase-activating polypeptide [K05262]
- adcyap1a (116329269): pituitary adenylate cyclase-activating polypeptide [K05262]
- 116324343: motilin receptor [K05266]
- mlnr (116329278): motilin receptor [K05266]
- 116325182: preproneuropeptide B [K05267]
- npb (116330380): preproneuropeptide B [K05267]
- prlh2 (116328256): prolactin-releasing peptide [K05269]
- prlh (120433469): prolactin-releasing peptide [K05269]
- 116334413: leptin [K05424]
- gh1 (116319389): growth hormone [K05438]
- smtla (116323295): growth hormone [K05438]
- prl (116309958): prolactin [K05439]
- 116309967: prolactin [K05439]
- prl2 (116332106): prolactin [K05439]
- 116309961: thyroid hormone receptor alpha [K05547]
- thrab (116335623): thyroid hormone receptor alpha [K05547]
- tspo (116313660): translocator protein isoform X2 [K05770]
- 116309379: glucocorticoid receptor [K05771]
- nr3c1 (116324562): glucocorticoid receptor [K05771]
- 116334950: islet amyloid polypeptide [K08039]
- thrb (116310460): thyroid hormone receptor beta [K08362]
- kiss1ra (116315308): KISS1 receptor [K08374]
- npbwr2b (116324230): neuropeptides B/W receptor 2 [K08377]
- p2ry8 (116321551): P2Y purinoceptor 8 [K08386]
- p2ry13 (116323634): P2Y purinoceptor 13 [K08388]
- rxfp3.2b (116310019): relaxin family peptide receptor 3 [K08397]
- rxfp3.3b (116316744): relaxin family peptide receptor 3 [K08397]
- 116319238: relaxin family peptide receptor 3 [K08397]
- 116322721: relaxin family peptide receptor 3 [K08397]
- rxfp3.3a2 (116323965): relaxin family peptide receptor 3 [K08397]
- 116324027: relaxin family peptide receptor 3 [K08397]
- rxfp3 (116331852): relaxin family peptide receptor 3 [K08397]
- lhb (116309919): lutropin subunit beta [K08521]
- cga (116334742): glycoprotein hormones alpha chain [K08522]
- agt (116322202): angiotensinogen [K09821]
- 116314032: calcitonin [K12332]
- calca (116327216): calcitonin [K12332]
- admb (116314004): adrenomedullin [K12333]
- adma (116317247): adrenomedullin [K12333]
- pdyn (116310002): proenkephalin-B [K15840]
- edn1 (116333542): endothelin-1 [K16366]
- edn2 (116321771): endothelin-2 [K16367]
- 116329555: endothelin-2 [K16367]
- si:ch211-202p1.5 (120433094): endothelin-2 [K16367]
- pgrmc1 (116319021): membrane-associated progesterone receptor component 1 [K17278]
- pgrmc2 (116329024): membrane-associated progesterone receptor component 2 [K17278]
- 116333992: proenkephalin-A-like [K18832]
- rln1 (116312195): relaxin 3 [K22000]
- rln3a (116315649): relaxin 3 [K22000]
- rln3b (116330360): relaxin 3 [K22000]
- insl3 (116314099): insulin-like 5 [K22001]
- insl5a (116335042): insulin-like 5 [K22001]
- 120434483: insulin-like 5 [K22001]
- ucn1 (116326042): urocortin [K23142]
- pth2 (116328019): tuberoinfundibular peptide of 39 residues [K23143]
- uts2d (120436187): urotensin-2B [K24267]
- lypd6 (116334400): Ly-6/uPAR domain-containing protein 6 [K25367]
- gpha2 (116317886): glycoprotein hormone alpha-2 [K25483]
- gphb5 (116310653): glycoprotein hormone beta-5 [K25484]
- 116317861: glycoprotein hormone beta-5 [K25484]
- nms (116314768): neuromedin S [K25690]
- npvf (120435918): pro-FMRFamide-related neuropeptide VF [K25692]
- spx (116321747): spexin [K25694]
- 120441221: spexin [K25694]
- paqr9 (116309258): membrane progestin receptor epsilon [K26170]
- 116314906: opioid growth factor receptor [K27951]
- ogfrl1 (116321333): opioid growth factor receptor [K27951]
- ogfr (116328640): opioid growth factor receptor [K27951]
